Benzoate degradation - Deferribacter desulfuricans
KEGG pathway ddf00362
Organism: Deferribacter desulfuricans (Prokaryotes > Bacteria > Deferribacterota > Deferribacter)
Genes are placed on KEGG's reference pathway by orthology. The organism may not use every step.
Class: Metabolism > Xenobiotics biodegradation and metabolism

[Reactions]
- 2-Hydroxymuconate <=> gamma-Oxalocrotonate (R03966, EC 5.3.2.6). Catalysed by 4-oxalocrotonate tautomerase: DEFDS_1325.
- 3-Oxoadipyl-CoA => Succinyl-CoA + Acetyl-CoA. Succinyl-CoA + Acetyl-CoA <=> CoA + 3-Oxoadipyl-CoA (R00829, EC 2.3.1.16). Catalysed by acetyl-CoA acyltransferase: DEFDS_1466.
- 3-Hydroxypimeloyl-CoA => 3-Oxopimeloyl-CoA. 3-Hydroxypimeloyl-CoA + NAD+ <=> 3-Oxopimeloyl-CoA + NADH + H+ (R05305, EC 1.1.1.35). Catalysed by 3-hydroxyacyl-CoA dehydrogenase: DEFDS_1467.
- 3-Oxopimeloyl-CoA => Glutaryl-CoA. 3-Oxopimeloyl-CoA + CoA <=> Glutaryl-CoA + Acetyl-CoA (R05586, EC 2.3.1.16). Catalysed by acetyl-CoA acyltransferase: DEFDS_1466.
- (S)-3-Hydroxybutanoyl-CoA => Acetoacetyl-CoA. (S)-3-Hydroxybutanoyl-CoA + NADP+ <=> Acetoacetyl-CoA + NADPH + H+ (R01976, EC 1.1.1.157). Catalysed by 3-hydroxybutyryl-CoA dehydrogenase: DEFDS_1836.
- Acetoacetyl-CoA => Acetyl-CoA. 2 Acetyl-CoA <=> CoA + Acetoacetyl-CoA (R00238, EC 2.3.1.16, 2.3.1.9). Catalysed by acetyl-CoA C-acetyltransferase: DEFDS_1929, DEFDS_1837; acetyl-CoA acyltransferase: DEFDS_1466.
